Aromatic amino acid biosynthesis in Actinosynnema mirum DSM 43827

Genome GCF_000023245.1 (Actinomycetota); 18 of 23 orthologous groups present.

- AroG1, 3-deoxy-D-arabino-heptulosonate 7-phosphate (DAHP) synthase (COG0722; EC 2.5.1.54): AMIR_RS13590 (WP_015801541.1, 353 aa)
  D-erythrose 4-phosphate + phosphoenolpyruvate + H2O = 7-phospho-2-dehydro-3-deoxy-D-arabino-heptonate + phosphate
- AroG2, 3-deoxy-D-arabino-heptulosonate 7-phosphate (DAHP) synthase (COG3200; EC 2.5.1.54): AMIR_RS06995 (WP_015800237.1, 462 aa)
  D-erythrose 4-phosphate + phosphoenolpyruvate + H2O = 7-phospho-2-dehydro-3-deoxy-D-arabino-heptonate + phosphate
- AroB, 3-dehydroquinate synthetase (COG0337; EC 4.2.3.4): AMIR_RS10015 (WP_015800837.1, 382 aa), AMIR_RS16465 (WP_015802090.1, 349 aa), AMIR_RS21230 (WP_015803001.1, 406 aa), AMIR_RS26045 (WP_015803959.1, 368 aa)
  7-phospho-2-dehydro-3-deoxy-D-arabino-heptonate = 3-dehydroquinate + phosphate
- AroQ, 3-dehydroquinate dehydratase (COG0757; EC 4.2.1.10): AMIR_RS15965 (WP_015801995.1, 144 aa), AMIR_RS16415 (WP_041836800.1, 143 aa), AMIR_RS26040 (WP_015803958.1, 146 aa)
  3-dehydroquinate = 3-dehydroshikimate + H2O
- AroE, Shikimate 5-dehydrogenase (COG0169; EC 1.1.1.25): AMIR_RS26090 (WP_015803968.1, 285 aa)
  shikimate + NADP(+) = 3-dehydroshikimate + NADPH + H(+)
- AroK, Shikimate kinase (COG0703; EC 2.7.1.71): AMIR_RS26050 (WP_015803960.1, 171 aa)
  shikimate + ATP = 3-phosphoshikimate + ADP + H(+)
- AroA, 5-enolpyruvylshikimate-3-phosphate synthase (COG0128; EC 2.5.1.19): AMIR_RS31215 (WP_015804983.1, 420 aa)
  3-phosphoshikimate + phosphoenolpyruvate = 5-O-(1-carboxyvinyl)-3-phosphoshikimate + phosphate
- AroC, Chorismate synthase (COG0082; EC 4.2.3.5): AMIR_RS26055 (WP_015803961.1, 399 aa)
  5-O-(1-carboxyvinyl)-3-phosphoshikimate = chorismate + phosphate
- PheA, Chorismate mutase (COG1605; EC 5.4.99.5): AMIR_RS32275 (WP_015805197.1, 96 aa)
  chorismate = prephenate
- PheA2, Prephenate dehydratase (COG0077; EC 4.2.1.51): AMIR_RS00500 (WP_041836489.1, 296 aa)
  prephenate + H(+) = 3-phenylpyruvate + CO2 + H2O
- TyrA, Prephenate dehydrogenase (COG0287; EC 1.3.1.12): AMIR_RS00860 (WP_012782802.1, 318 aa)
  prephenate + NAD(+) = 3-(4-hydroxyphenyl)pyruvate + CO2 + NADH
- TrpE, Anthranilate/para-aminobenzoate synthases component I (COG0147): AMIR_RS28005 (WP_015804350.1, 672 aa), AMIR_RS28275 (WP_015804404.1, 513 aa)
- PabA, Anthranilate/para-aminobenzoate synthase component II (glutamine amidotransferase) (COG0512): AMIR_RS00100 (WP_012782657.1, 213 aa), AMIR_RS28005 (WP_015804350.1, 672 aa)
- TrpD, Anthranilate phosphoribosyltransferase glycosyltransferase domain (COG0547; EC 2.4.2.18): AMIR_RS06870 (WP_015800212.1, 349 aa)
  N-(5-phospho-beta-D-ribosyl)anthranilate + diphosphate = 5-phospho-alpha-D-ribose 1-diphosphate + anthranilate
- TrpF, Phosphoribosylanthranilate isomerase (COG0135; EC 5.3.1.24): AMIR_RS14415 (WP_015801699.1, 198 aa)
  N-(5-phospho-beta-D-ribosyl)anthranilate = 1-(2-carboxyphenylamino)-1-deoxy-D-ribulose 5-phosphate
- TrpC, Indole-3-glycerol phosphate synthase (COG0134; EC 4.1.1.48): AMIR_RS28265 (WP_041838436.1, 269 aa)
  1-(2-carboxyphenylamino)-1-deoxy-D-ribulose 5-phosphate + H(+) = (1S,2R)-1-C-(indol-3-yl)glycerol 3-phosphate + CO2 + H2O
- TrpA, Tryptophan synthase alpha chain (COG0159; EC 4.2.1.20): AMIR_RS28255 (WP_015804400.1, 261 aa)
  (1S,2R)-1-C-(indol-3-yl)glycerol 3-phosphate + L-serine = D-glyceraldehyde 3-phosphate + L-tryptophan + H2O
- TrpB, Tryptophan synthase beta chain (COG0133; EC 4.2.1.20): AMIR_RS28260 (WP_015804401.1, 411 aa)
  (1S,2R)-1-C-(indol-3-yl)glycerol 3-phosphate + L-serine = D-glyceraldehyde 3-phosphate + L-tryptophan + H2O
Not found in this genome: AroGA (COG2876), AroD (COG0710), AroK2 (COG1685), AroH (COG4401), TrpB2 (COG1350)
